Butanoate metabolism in Paenibacillus sacheonensis

Class: Lipid metabolism. Proteins placed by automatic annotation (unreviewed entries).

Other members. Genes: GT003_05820 (A0A7X4YMX6)
